Type VI secretion system in Persicimonas caeni YN101

Genome GCF_007993775.1 (Myxococcota); 2 of 25 orthologous groups present.

- TssI, Type VI secretion system spike component VgrG/TssI (COG3501): FRD00_RS16395 (WP_141198733.1, 166 aa)
- Fha1, Type VI secretion system component, contains N-terminal FHA domain (COG3456): FRD00_RS24460 (WP_168210915.1, 321 aa), FRD00_RS27955 (WP_141200884.1, 728 aa), FRD00_RS28760 (WP_141201036.1, 598 aa)
Not found in this genome: TssA (COG3515), TssB (COG3516), TssC (COG3517), TssD (COG3157), TssE (COG3518), TssF (COG3519), TssG (COG3520), TssJ (COG3521), TssK (COG3522), TssL (COG3455), TssM (COG3523), TssN (COG6047), TssO (COG6048), PAAR (COG4104), TagF (COG3913), TagJ (COG4455), TagO (COG6040), Tai4 (COG6045), Tsi6 (COG6042), Tsi6 (COG6043), TsiV (COG6046), Tae4 (COG6044), VasL (COG6041)
